A KEGG organism pathway
Organism: Cervus canadensis (wapiti) (Eukaryotes > Animals > Mammals > Artiodactyla)
Derived from the reference map by orthology, which does not show that the pathway is active here.

[Reactions]
2-Oxo-3-hydroxy-4-phosphobutanoate <=> O-Phospho-4-hydroxy-L-threonine. O-Phospho-4-hydroxy-L-threonine + 2-Oxoglutarate <=> 2-Oxo-3-hydroxy-4-phosphobutanoate + L-Glutamate (R05085, EC 2.6.1.52). Catalysed by phosphoserine aminotransferase: 122453185.
Pyridoxine phosphate => Pyridoxal phosphate. Pyridoxine phosphate + Oxygen <=> Hydrogen peroxide + Pyridoxal phosphate (R00278, EC 1.4.3.5). Catalysed by pyridoxamine 5'-phosphate oxidase: PNPO (122442427).
Pyridoxal => Pyridoxal phosphate. ATP + Pyridoxal <=> ADP + Pyridoxal phosphate (R00174, EC 2.7.1.35). Catalysed by pyridoxine kinase: PDXK (122445397).
Pyridoxal phosphate => Pyridoxal. Pyridoxal phosphate + H2O <=> Pyridoxal + Orthophosphate (R00173, EC 3.1.3.74). Catalysed by pyridoxal phosphatase: PDXP (122423382); pyridoxal phosphate phosphatase PHOSPHO2: PHOSPHO2 (122453885).
Pyridoxal => 4-Pyridoxate. Pyridoxal + Oxygen + H2O <=> 4-Pyridoxate + Hydrogen peroxide (R01709, EC 1.2.3.1). Catalysed by aldehyde oxidase: 122426514, 122426516, 122426455.
Pyridoxine <=> Pyridoxal. Pyridoxine + Oxygen <=> Pyridoxal + Hydrogen peroxide (R01711, EC 1.4.3.5). Catalysed by pyridoxamine 5'-phosphate oxidase: PNPO.
Pyridoxine => Pyridoxine phosphate. ATP + Pyridoxine <=> ADP + Pyridoxine phosphate (R01909, EC 2.7.1.35). Catalysed by pyridoxine kinase: PDXK.
Pyridoxine phosphate => Pyridoxine. Pyridoxine + Orthophosphate <=> Pyridoxine phosphate + H2O (R01911, EC 3.1.3.74). Catalysed by pyridoxal phosphatase: PDXP; pyridoxal phosphate phosphatase PHOSPHO2: PHOSPHO2.
Pyridoxamine phosphate => Pyridoxal phosphate. Pyridoxamine phosphate + H2O + Oxygen <=> Pyridoxal phosphate + Ammonia + Hydrogen peroxide (R00277, EC 1.4.3.5). Catalysed by pyridoxamine 5'-phosphate oxidase: PNPO.
Pyridoxamine <=> Pyridoxal. Pyridoxamine + H2O + Oxygen <=> Pyridoxal + Ammonia + Hydrogen peroxide (R01710, EC 1.4.3.5). Catalysed by pyridoxamine 5'-phosphate oxidase: PNPO.
Pyridoxamine => Pyridoxamine phosphate. ATP + Pyridoxamine <=> ADP + Pyridoxamine phosphate (R02493, EC 2.7.1.35). Catalysed by pyridoxine kinase: PDXK.
Pyridoxamine phosphate => Pyridoxamine. Pyridoxamine + Orthophosphate <=> Pyridoxamine phosphate + H2O (R02494, EC 3.1.3.74). Catalysed by pyridoxal phosphatase: PDXP; pyridoxal phosphate phosphatase PHOSPHO2: PHOSPHO2.

Name of this pathway: Vitamin B6 metabolism - Cervus canadensis (wapiti)
KEGG pathway ccad00750
Class: Metabolism > Metabolism of cofactors and vitamins
